Organism: Pectobacterium fontis. Proteins placed by automatic annotation (unreviewed entries).

Sub-pathway: D-glycerate from galactarate
Step 1 of 3: galactarate dehydratase (EC 4.2.1.42). Genes: garD (OI69_11435, A0A7V8II01)
  galactarate = 5-dehydro-4-deoxy-D-glucarate + H2O [RHEA:16005]
Step 2 of 3: 2-dehydro-3-deoxyglucarate aldolase (EC 4.1.2.20). Genes: garL (OI69_11455, A0A7V8II09)
  2-dehydro-3-deoxy-D-glucarate = 2-hydroxy-3-oxopropanoate + pyruvate [RHEA:10268]
  5-dehydro-4-deoxy-D-glucarate = 2-hydroxy-3-oxopropanoate + pyruvate [RHEA:27726]
  D-glyceraldehyde + pyruvate = 2-dehydro-3-deoxy-L-galactonate [RHEA:80055]
Step 3 of 3: 2-hydroxy-3-oxopropionate reductase (EC 1.1.1.60). Genes: garR (OI69_11460, A0A7V8II19)
  (R)-glycerate + NAD(+) = 2-hydroxy-3-oxopropanoate + NADH + H(+) [RHEA:18845]
  (R)-glycerate + NADP(+) = 2-hydroxy-3-oxopropanoate + NADPH + H(+) [RHEA:18841]

Pathway: galactarate degradation (carbohydrate acid metabolism) in Pectobacterium fontis.
